# Glycerophospholipid metabolism - Porifericola rhodea
KEGG pathway prho00564
Organism: Porifericola rhodea (Prokaryotes > Bacteria > Bacteroidota > Porifericola)
The steps and any description are KEGG's general ones. This genome's genes are matched to them by orthology.
Class: Metabolism > Lipid metabolism

[Phosphatidylethanolamine (PE) biosynthesis, PA => PS => PE (module M00093, complete in this genome)]
1. Phosphatidate => CDP-diacylglycerol. CTP + Phosphatidate <=> Diphosphate + CDP-diacylglycerol (R01799, EC 2.7.7.41). Catalysed by phosphatidate cytidylyltransferase: PZB74_05460.
2. CDP-diacylglycerol => Phosphatidylserine. CDP-diacylglycerol + L-Serine <=> CMP + Phosphatidylserine (R01800, EC 2.7.8.8). Catalysed by CDP-diacylglycerol---serine O-phosphatidyltransferase: pssA (PZB74_20330).
3. Phosphatidylserine => Phosphatidylethanolamine. Phosphatidylserine <=> Phosphatidylethanolamine + CO2 (R02055, EC 4.1.1.65). Catalysed by phosphatidylserine decarboxylase: PZB74_05450.

[Further reactions]
- sn-Glycero-3-phosphocholine => sn-Glycerol 3-phosphate + Choline. sn-Glycero-3-phosphocholine + H2O <=> Choline + sn-Glycerol 3-phosphate (R01030, EC 3.1.4.46). Catalysed by glycerophosphoryl diester phosphodiesterase: PZB74_05160, PZB74_19205.
- sn-Glycerol 3-phosphate <=> Glycerone phosphate. sn-Glycerol 3-phosphate + NAD+ <=> Glycerone phosphate + NADH + H+ (R00842, EC 1.1.1.94). Catalysed by glycerol-3-phosphate dehydrogenase (NAD(P)+): PZB74_05280.
- 1-Acyl-sn-glycerol 3-phosphate => Phosphatidate. Phosphatidate + CoA <=> 1-Acyl-sn-glycerol 3-phosphate + Acyl-CoA (R02241, EC 2.3.1.51). Catalysed by 1-acyl-sn-glycerol-3-phosphate acyltransferase: PZB74_18645.
- sn-Glycerol 3-phosphate <=> Glycerone phosphate. sn-Glycerol 3-phosphate + NADP+ <=> Glycerone phosphate + NADPH + H+ (R00844, EC 1.1.1.94). Catalysed by glycerol-3-phosphate dehydrogenase (NAD(P)+): PZB74_05280.
- sn-Glycerol 3-phosphate <=> Glycerone phosphate. sn-Glycerol 3-phosphate + FAD <=> Glycerone phosphate + FADH2 (R00848, EC 1.1.5.3). Catalysed by glycerol-3-phosphate dehydrogenase: PZB74_01720.
- sn-Glycerol 3-phosphate => 1-Acyl-sn-glycerol 3-phosphate. Acyl phosphate + sn-Glycerol 3-phosphate <=> 1-Acyl-sn-glycerol 3-phosphate + Orthophosphate (R12241, EC 2.3.1.275). Catalysed by acyl phosphate:glycerol-3-phosphate acyltransferase: plsY (PZB74_07390).
- sn-Glycero-3-phosphoethanolamine => Ethanolamine + sn-Glycerol 3-phosphate. sn-Glycero-3-phosphoethanolamine + H2O <=> Ethanolamine + sn-Glycerol 3-phosphate (R01470, EC 3.1.4.46). Catalysed by glycerophosphoryl diester phosphodiesterase: PZB74_05160, PZB74_19205.

[Modules complete in this genome]
- Phosphatidylethanolamine (PE) biosynthesis, PA => PS => PE (M00093)
